Transport, periplasmatic in Citrobacter koseri FDAARGOS 164 (part 1 of 2)
Subsystem of AGORA2 Citrobacter koseri FDAARGOS 164, a genome-scale metabolic model of Citrobacter koseri FDAARGOS 164, version 2.01. It holds 379 reactions.

1. (S)-propane-1,2-diol diffusion extracellular to periplasm
   (S)-propane-1,2-diol [extracellular space] ⇌ (S)-propane-1,2-diol [periplasm]

2. S-Propane-1,2-diol facilitated transport, periplasmatic
   (S)-propane-1,2-diol [periplasm] ⇌ (S)-propane-1,2-diol [cytosol]

3. Propane-1,3-diol diffusion extracellular to periplasm
   Propane-1,3-diol [extracellular space] ⇌ Propane-1,3-diol [periplasm]

4. 1,3-propanediol transporter via diffusion, periplasmatic
   Propane-1,3-diol [periplasm] ⇌ Propane-1,3-diol [cytosol]

5. meso-2,6-Diaminoheptanedioate diffusion extracellular to periplasm
   meso-2,6-Diaminoheptanedioate [extracellular space] ⇌ meso-2,6-Diaminoheptanedioate [periplasm]

6. meso-2,6-Diaminoheptanedioate transport via proton symport, reversible, periplasmatic
   meso-2,6-Diaminoheptanedioate [periplasm] + H+ [periplasm] ⇌ meso-2,6-Diaminoheptanedioate [cytosol] + H+ [cytosol]

7. 2-Dehydro-3-deoxy-D-gluconate diffusion extracellular to periplasm
   2-Dehydro-3-deoxy-D-gluconate [extracellular space] ⇌ 2-Dehydro-3-deoxy-D-gluconate [periplasm]

8. 2-dehydro-3-deoxy-D-gluconate transport via proton symport, reversible, periplasmatic
   2-Dehydro-3-deoxy-D-gluconate [periplasm] + H+ [periplasm] ⇌ 2-Dehydro-3-deoxy-D-gluconate [cytosol] + H+ [cytosol]

9. 4-Aminobutanoate diffusion extracellular to periplasm
   4-Aminobutanoate [extracellular space] ⇌ 4-Aminobutanoate [periplasm]

10. Transport of 4-Aminobutyrate  via Proton Symport, Reversible, periplasmatic
   4-Aminobutanoate [periplasm] + H+ [periplasm] ⇌ 4-Aminobutanoate [cytosol] + H+ [cytosol]

11. 4-hydroxyphenylacetate diffusion extracellular to periplasm
   4-hydroxyphenylacetate [extracellular space] ⇌ 4-hydroxyphenylacetate [periplasm]

12. hydroxyphenylacetate transport in via proton symporter, periplasmatic
   4-hydroxyphenylacetate [periplasm] + H+ [periplasm] ⇌ 4-hydroxyphenylacetate [cytosol] + H+ [cytosol]

13. acetoacetate diffusion extracellular to periplasm
   Acetoacetate [extracellular space] ⇌ Acetoacetate [periplasm]

14. Acetoacetate Transport via Proton Symport, periplasmatic
   Acetoacetate [periplasm] + H+ [periplasm] ⇌ Acetoacetate [cytosol] + H+ [cytosol]

15. acetaldehyde diffusion extracellular to periplasm
   Acetaldehyde [extracellular space] ⇌ Acetaldehyde [periplasm]

16. Acetaldehyde Reversible Transport, periplasmatic
   Acetaldehyde [periplasm] ⇌ Acetaldehyde [cytosol]

17. N-acetyl-D-glucosamine diffusion extracellular to periplasm
   N-acetyl-D-glucosamine [extracellular space] ⇌ N-acetyl-D-glucosamine [periplasm]

18. N-acetylglucosamine transport via proton symport irreversible, periplasmatic
   N-acetyl-D-glucosamine [periplasm] + H+ [periplasm] → N-acetyl-D-glucosamine [cytosol] + H+ [cytosol]

19. N-Acetyl-D-glucosamine transport via PEP:Pyr PTS, periplasmatic
   N-acetyl-D-glucosamine [periplasm] + Phosphoenolpyruvate [cytosol] → N-acetyl-D-glucosamine 6-phosphate(2-) [cytosol] + Pyruvate [cytosol]

20. Transport of Pyruvate Reversible via Proton Symport, periplasmatic
   H+ [periplasm] + Pyruvate [periplasm] ⇌ H+ [cytosol] + Pyruvate [cytosol]

21. cis-Aconitate diffusion extracellular to periplasm
   cis-Aconitate [extracellular space] ⇌ cis-Aconitate [periplasm]

22. cis-Aconitate transport via proton symport irreversible, periplasmatic
   cis-Aconitate [periplasm] + H+ [periplasm] → cis-Aconitate [cytosol] + H+ [cytosol]

23. acetate diffusion extracellular to periplasm
   Acetate [extracellular space] ⇌ Acetate [periplasm]

24. acetate transporter, periplasmatic
   Acetate [periplasm] ⇌ Acetate [cytosol]

25. Adenosine diffusion extracellular to periplasm
   Adenosine [extracellular space] ⇌ Adenosine [periplasm]

26. Adenosine Transport Cnt3, periplasmatic
   Adenosine [periplasm] + H+ [periplasm] ⇌ Adenosine [cytosol] + H+ [cytosol]

27. Adenosylcobalamin diffusion extracellular to periplasm
   Adenosylcobalamin [extracellular space] ⇌ Adenosylcobalamin [periplasm]

28. Adenosylcobalamin transport via ABC system, periplasmatic
   Adenosylcobalamin [periplasm] + ATP [cytosol] + H2O [cytosol] → Adenosylcobalamin [cytosol] + ADP [cytosol] + H+ [cytosol] + phosphate [cytosol]

29. 2-Oxoglutarate diffusion extracellular to periplasm
   2-Oxoglutarate [extracellular space] ⇌ 2-Oxoglutarate [periplasm]

30. 2-oxoglutarate reversible transport via symport, periplasmatic
   2-Oxoglutarate [periplasm] + H+ [periplasm] ⇌ 2-Oxoglutarate [cytosol] + H+ [cytosol]

31. L-alanyl-L-aspartate diffusion extracellular to periplasm
   L-alanyl-L-aspartate [extracellular space] ⇌ L-alanyl-L-aspartate [periplasm]

32. L-alanyl-L-aspartate transport via ABC system, periplasmatic
   L-alanyl-L-aspartate [periplasm] + ATP [cytosol] + H2O [cytosol] → ADP [cytosol] + L-alanyl-L-aspartate [cytosol] + H+ [cytosol] + phosphate [cytosol]

33. L-alanyl-L-glutamine diffusion extracellular to periplasm
   L-alanyl-L-glutamine [extracellular space] ⇌ L-alanyl-L-glutamine [periplasm]

34. L-alanyl-L-glutamine transport via ABC system, periplasmatic
   L-alanyl-L-glutamine [periplasm] + ATP [cytosol] + H2O [cytosol] → ADP [cytosol] + L-alanyl-L-glutamine [cytosol] + H+ [cytosol] + phosphate [cytosol]

35. L-alanyl-L-glutamate diffusion extracellular to periplasm
   L-alanyl-L-glutamate [extracellular space] ⇌ L-alanyl-L-glutamate [periplasm]

36. L-alanyl-L-glutamate transport via ABC system, periplasmatic
   L-alanyl-L-glutamate [periplasm] + ATP [cytosol] + H2O [cytosol] → ADP [cytosol] + L-alanyl-L-glutamate [cytosol] + H+ [cytosol] + phosphate [cytosol]

37. L-alanylglycine diffusion extracellular to periplasm
   L-alanylglycine [extracellular space] ⇌ L-alanylglycine [periplasm]

38. L-alanylglycine transport via ABC system, periplasmatic
   L-alanylglycine [periplasm] + ATP [cytosol] + H2O [cytosol] → ADP [cytosol] + L-alanylglycine [cytosol] + H+ [cytosol] + phosphate [cytosol]

39. L-alanyl-L-histidine diffusion extracellular to periplasm
   L-alanyl-L-histidine [extracellular space] ⇌ L-alanyl-L-histidine [periplasm]

40. L-alanyl-L-histidine transport via ABC system, periplasmatic
   L-alanyl-L-histidine [periplasm] + ATP [cytosol] + H2O [cytosol] → ADP [cytosol] + L-alanyl-L-histidine [cytosol] + H+ [cytosol] + phosphate [cytosol]

41. L-alanyl-L-leucine diffusion extracellular to periplasm
   L-alanyl-L-leucine [extracellular space] ⇌ L-alanyl-L-leucine [periplasm]

42. L-alanyl-L-leucine transport via ABC system, periplasmatic
   L-alanyl-L-leucine [periplasm] + ATP [cytosol] + H2O [cytosol] → ADP [cytosol] + L-alanyl-L-leucine [cytosol] + H+ [cytosol] + phosphate [cytosol]

43. L-alanyl-L-threonine diffusion extracellular to periplasm
   L-alanyl-L-threonine [extracellular space] ⇌ L-alanyl-L-threonine [periplasm]

44. L-alanyl-L-threonine transport via ABC system, periplasmatic
   L-alanyl-L-threonine [periplasm] + ATP [cytosol] + H2O [cytosol] → ADP [cytosol] + L-alanyl-L-threonine [cytosol] + H+ [cytosol] + phosphate [cytosol]

45. D-alanine diffusion extracellular to periplasm
   D-alanine [extracellular space] ⇌ D-alanine [periplasm]

46. D-Alanine Transport via Proton Symport, periplasmatic
   D-alanine [periplasm] + H+ [periplasm] ⇌ D-alanine [cytosol] + H+ [cytosol]

47. L-alanine diffusion extracellular to periplasm
   L-alanine [extracellular space] ⇌ L-alanine [periplasm]

48. L-Alanine Reversible Transport via Proton Symport, periplasmatic
   L-alanine [periplasm] + H+ [periplasm] ⇌ L-alanine [cytosol] + H+ [cytosol]

49. L-arabinose diffusion extracellular to periplasm
   L-arabinose [extracellular space] ⇌ L-arabinose [periplasm]

50. L-arabinose transport via ABC system, periplasmatic, EC 3.6.3.17
   L-arabinose [periplasm] + ATP [cytosol] + H2O [cytosol] → ADP [cytosol] + L-arabinose [cytosol] + H+ [cytosol] + phosphate [cytosol]

51. Arbutin diffusion extracellular to periplasm
   Arbutin [extracellular space] ⇌ Arbutin [periplasm]

52. arbutin transport via PEP:Pyr PTS, periplasmatic
   Arbutin [periplasm] + Phosphoenolpyruvate [cytosol] → Arbutin 6-phosphate [cytosol] + Pyruvate [cytosol]

53. L-arginine diffusion extracellular to periplasm
   L-arginine [extracellular space] ⇌ L-arginine [periplasm]

54. L-arginine transport via ABC system, periplasmatic, EC 3.6.3.21
   L-arginine [periplasm] + ATP [cytosol] + H2O [cytosol] → ADP [cytosol] + L-arginine [cytosol] + H+ [cytosol] + phosphate [cytosol]

55. Y+Lat2 Utilized Transport, periplasmatic
   L-arginine [periplasm] + Ornithine [cytosol] ⇌ L-arginine [cytosol] + Ornithine [periplasm]

56. ornithine transport via ABC system, periplasmatic, EC 3.6.3.21
   ATP [cytosol] + H2O [cytosol] + Ornithine [periplasm] → ADP [cytosol] + H+ [cytosol] + Ornithine [cytosol] + phosphate [cytosol]

57. orntithine reversible transport in via proton symport, periplasmatic
   H+ [periplasm] + Ornithine [periplasm] ⇌ H+ [cytosol] + Ornithine [cytosol]

58. putrescine/ornithine antiporter, periplasmatic
   Ornithine [cytosol] + Putrescine [periplasm] ⇌ Ornithine [periplasm] + Putrescine [cytosol]

59. Ornithine diffusion extracellular to periplasm
   Ornithine [extracellular space] ⇌ Ornithine [periplasm]

60. L-aspartate diffusion extracellular to periplasm
   L-aspartate [extracellular space] ⇌ L-aspartate [periplasm]

61. L-aspartate transport via ABC system, periplasmatic, EC 3.6.3.21
   L-aspartate [periplasm] + ATP [cytosol] + H2O [cytosol] → ADP [cytosol] + L-aspartate [cytosol] + H+ [cytosol] + phosphate [cytosol]

62. Aspartate transport via proton symport (2 H) irreversible, periplasmatic
   L-aspartate [periplasm] + 2 H+ [periplasm] → L-aspartate [cytosol] + 2 H+ [cytosol]

63. L-asparate transport via proton symport (3 H), periplasmatic
   L-aspartate [periplasm] + 3 H+ [periplasm] → L-aspartate [cytosol] + 3 H+ [cytosol]

64. L-aspartate transport in via proton symport, periplasmatic
   L-aspartate [periplasm] + H+ [periplasm] → L-aspartate [cytosol] + H+ [cytosol]

65. butanesulfonate diffusion extracellular to periplasm
   butanesulfonate [extracellular space] ⇌ butanesulfonate [periplasm]

66. butanesulfonate transport via ABC system, periplasmatic
   ATP [cytosol] + butanesulfonate [periplasm] + H2O [cytosol] → ADP [cytosol] + butanesulfonate [cytosol] + H+ [cytosol] + phosphate [cytosol]

67. butyrate diffusion extracellular to periplasm
   Butyrate [extracellular space] ⇌ Butyrate [periplasm]

68. Butyrate Transport via Proton Symport, Reversible, periplasmatic
   Butyrate [periplasm] + H+ [periplasm] ⇌ Butyrate [cytosol] + H+ [cytosol]

69. Benzamide transport via proton symport, periplasm
   Benzamide [periplasm] + H+ [periplasm] ⇌ Benzamide [cytosol] + H+ [cytosol]

70. beta-glucuronidase reaction product export Benzoate, periplasmatic
   benzoate [cytosol] → benzoate [periplasm]

71. benzoate diffusion extracellular to periplasm
   benzoate [extracellular space] ⇌ benzoate [periplasm]

72. calcium(2+) diffusion extracellular to periplasm, EC 3.6.3.8
   calcium(2+) [extracellular space] ⇌ calcium(2+) [periplasm]

73. Calcium transport via proton antiport, irreversible, periplasmatic
   calcium(2+) [periplasm] + H+ [cytosol] → calcium(2+) [cytosol] + H+ [periplasm]

74. Cob(I)alamin diffusion extracellular to periplasm
   Cob(I)alamin [extracellular space] ⇌ Cob(I)alamin [periplasm]

75. Cob(1)alamin transport via ABC system, periplasmatic, EC 3.6.3.33
   ATP [cytosol] + Cob(I)alamin [periplasm] + H2O [cytosol] → ADP [cytosol] + Cob(I)alamin [cytosol] + H+ [cytosol] + phosphate [cytosol]

76. Cob(II)alamin diffusion extracellular to periplasm
   Cob(II)alamin [extracellular space] ⇌ Cob(II)alamin [periplasm]

77. Cob(II)alamin transport via ABC system, periplasmatic
   ATP [cytosol] + Cob(II)alamin [periplasm] + H2O [cytosol] → ADP [cytosol] + Cob(II)alamin [cytosol] + H+ [cytosol] + phosphate [cytosol]

78. cadmium transport out via ABC system, periplasmatic
   ATP [cytosol] + Cadmium [cytosol] + H2O [cytosol] → ADP [cytosol] + Cadmium [periplasm] + H+ [cytosol] + phosphate [cytosol]

79. Cadmium diffusion extracellular to periplasm
   Cadmium [extracellular space] ⇌ Cadmium [periplasm]

80. cellobiose diffusion extracellular to periplasm
   cellobiose [extracellular space] ⇌ cellobiose [periplasm]

81. cellobiose transport via PEPPyr PTS, periplasmatic
   cellobiose [periplasm] + Phosphoenolpyruvate [cytosol] → 6-Phospho-beta-D-glucosyl-(1,4)-D-glucose [cytosol] + Pyruvate [cytosol]

82. L-cysteinylglycine diffusion extracellular to periplasm
   L-cysteinylglycine [extracellular space] ⇌ L-cysteinylglycine [periplasm]

83. L-cysteinylglycine transport via ABC system, periplasmatic
   ATP [cytosol] + L-cysteinylglycine [periplasm] + H2O [cytosol] → ADP [cytosol] + L-cysteinylglycine [cytosol] + H+ [cytosol] + phosphate [cytosol]

84. Choline diffusion extracellular to periplasm
   Choline [extracellular space] ⇌ Choline [periplasm]

85. choline transport via proton symport, reversible, periplasmatic
   Choline [periplasm] + H+ [periplasm] ⇌ Choline [cytosol] + H+ [cytosol]

86. Citrate diffusion extracellular to periplasm
   Citrate [extracellular space] ⇌ Citrate [periplasm]

87. citrate transport in via proton symport, periplasmatic
   Citrate [periplasm] + H+ [periplasm] → Citrate [cytosol] + H+ [cytosol]

88. Citrate transport via succinate antiport, periplasmatic
   Citrate [periplasm] + Succinate [cytosol] ⇌ Citrate [cytosol] + Succinate [periplasm]

89. succinate transport via proton symport (2 H), periplasmatic
   2 H+ [periplasm] + Succinate [periplasm] → 2 H+ [cytosol] + Succinate [cytosol]

90. Succinate transport via diffusion, periplasmatic
   Succinate [cytosol] ⇌ Succinate [periplasm]

91. Succintate transport via proton symport (3 H), periplasmatic
   3 H+ [periplasm] + Succinate [periplasm] → 3 H+ [cytosol] + Succinate [cytosol]

92. Succinate diffusion extracellular to periplasm
   Succinate [extracellular space] ⇌ Succinate [periplasm]

93. iron (III) dicitrate transport via ABC system, periplasmatic
   ATP [cytosol] + 2 Citrate [periplasm] + Fe3+ [periplasm] + H2O [cytosol] → ADP [cytosol] + 2 Citrate [cytosol] + Fe3+ [cytosol] + H+ [cytosol] + phosphate [cytosol]

94. Chloride diffusion extracellular to periplasm
   Chloride [extracellular space] ⇌ Chloride [periplasm]

95. Major Facilitator(MFS) TCDB:2.A.1.14.6, periplasmatic
   Chloride [periplasm] ⇌ Chloride [cytosol]

96. carbon dioxide diffusion extracellular to periplasm
   CO2 [extracellular space] ⇌ CO2 [periplasm]

97. CO2 Transporter via Diffusion, periplasmatic
   CO2 [periplasm] ⇌ CO2 [cytosol]

98. Co2+ diffusion extracellular to periplasm
   Co2+ [extracellular space] ⇌ Co2+ [periplasm]

99. cobalt transport in/out via permease (no H+), periplasmatic
   Co2+ [cytosol] ⇌ Co2+ [periplasm]

100. L-Carnitine diffusion extracellular to periplasm
   L-Carnitine [extracellular space] ⇌ L-Carnitine [periplasm]

101. Carnitine/butyrobetaine antiporter, periplasmatic
   L-Carnitine [periplasm] + gamma-butyrobetaine [cytosol] ⇌ L-Carnitine [cytosol] + gamma-butyrobetaine [periplasm]

102. gamma-butyrobetaine diffusion extracellular to periplasm
   gamma-butyrobetaine [extracellular space] ⇌ gamma-butyrobetaine [periplasm]

103. crotonobetaine diffusion extracellular to periplasm
   crotonobetaine [extracellular space] ⇌ crotonobetaine [periplasm]

104. Crotonobetaine transport, periplasmatic
   crotonobetaine [cytosol] → crotonobetaine [periplasm]

105. Cu2+ diffusion extracellular to periplasm
   Cu2+ [extracellular space] ⇌ Cu2+ [periplasm]

106. Copper transport via ABC system, periplasmatic
   ATP [cytosol] + Cu2+ [periplasm] + H2O [cytosol] → ADP [cytosol] + Cu2+ [cytosol] + H+ [cytosol] + phosphate [cytosol]

107. Copper export via ATPase, periplasmatic
   ATP [cytosol] + Cu2+ [cytosol] + H2O [cytosol] → ADP [cytosol] + Cu2+ [periplasm] + H+ [cytosol] + phosphate [cytosol]

108. Cytidine diffusion extracellular to periplasm
   Cytidine [extracellular space] ⇌ Cytidine [periplasm]

109. Cytidine Transport in via Proton Symport, Reversible, periplasmatic
   Cytidine [periplasm] + H+ [periplasm] ⇌ Cytidine [cytosol] + H+ [cytosol]

110. 2-deoxyadenosine diffusion extracellular to periplasm
   2-deoxyadenosine [extracellular space] ⇌ 2-deoxyadenosine [periplasm]

111. deoxyadenosine transport in via proton symport reversible, periplasmatic
   2-deoxyadenosine [periplasm] + H+ [periplasm] ⇌ 2-deoxyadenosine [cytosol] + H+ [cytosol]

112. Deoxycytidine diffusion extracellular to periplasm
   Deoxycytidine [extracellular space] ⇌ Deoxycytidine [periplasm]

113. deoxycytidine transport in via proton symport reversible, periplasmatic
   Deoxycytidine [periplasm] + H+ [periplasm] ⇌ Deoxycytidine [cytosol] + H+ [cytosol]

114. Deoxyguanosine diffusion extracellular to periplasm
   Deoxyguanosine [extracellular space] ⇌ Deoxyguanosine [periplasm]

115. deoxyguanosine transport in via proton symport, periplasmatic
   Deoxyguanosine [periplasm] + H+ [periplasm] → Deoxyguanosine [cytosol] + H+ [cytosol]

116. Deoxyinosine diffusion extracellular to periplasm
   Deoxyinosine [extracellular space] ⇌ Deoxyinosine [periplasm]

117. deoxyinosine transport in via proton symport, periplasmatic
   Deoxyinosine [periplasm] + H+ [periplasm] → Deoxyinosine [cytosol] + H+ [cytosol]

118. 2-deoxy-D-ribose diffusion extracellular to periplasm
   2-deoxy-D-ribose [extracellular space] ⇌ 2-deoxy-D-ribose [periplasm]

119. Deoxyribose transport via ABC system, periplasmatic
   ATP [cytosol] + 2-deoxy-D-ribose [periplasm] + H2O [cytosol] → ADP [cytosol] + 2-deoxy-D-ribose [cytosol] + H+ [cytosol] + phosphate [cytosol]

120. Deoxyuridine diffusion extracellular to periplasm
   Deoxyuridine [extracellular space] ⇌ Deoxyuridine [periplasm]

121. deoxyuridine transport in via proton symport, periplasmatic
   Deoxyuridine [periplasm] + H+ [periplasm] → Deoxyuridine [cytosol] + H+ [cytosol]

122. etha[c] diffusion extracellular to periplasm
   Ethanolamine [extracellular space] ⇌ Ethanolamine [periplasm]

123. Ethanolamine transport in via proton symport, periplasmatic
   Ethanolamine [periplasm] + H+ [periplasm] → Ethanolamine [cytosol] + H+ [cytosol]

124. ethanesulfonate diffusion extracellular to periplasm
   ethanesulfonate [extracellular space] ⇌ ethanesulfonate [periplasm]

125. ethanesulfonate transport via ABC system, periplasmatic
   ATP [cytosol] + ethanesulfonate [periplasm] + H2O [cytosol] → ADP [cytosol] + ethanesulfonate [cytosol] + H+ [cytosol] + phosphate [cytosol]

126. ethanol diffusion extracellular to periplasm
   Ethanol [extracellular space] ⇌ Ethanol [periplasm]

127. ethanol reversible transport via proton symport, periplasmatic
   Ethanol [periplasm] + H+ [periplasm] ⇌ Ethanol [cytosol] + H+ [cytosol]

128. Fe2+ diffusion extracellular to periplasm
   Fe2+ [extracellular space] ⇌ Fe2+ [periplasm]

129. iron (II) transport via ABC system, periplasmatic
   ATP [cytosol] + Fe2+ [periplasm] + H2O [cytosol] → ADP [cytosol] + Fe2+ [cytosol] + H+ [cytosol] + phosphate [cytosol]

130. Fe3+ diffusion extracellular to periplasm
   Fe3+ [extracellular space] ⇌ Fe3+ [periplasm]

131. iron (III) transport via ABC system, periplasmatic, EC 3.6.3.30
   ATP [cytosol] + Fe3+ [periplasm] + H2O [cytosol] → ADP [cytosol] + Fe3+ [cytosol] + H+ [cytosol] + phosphate [cytosol]

132. Ferrichrome diffusion extracellular to periplasm
   Ferrichrome [extracellular space] ⇌ Ferrichrome [periplasm]

133. Ferrichrome transport via ABC module, periplasmatic, EC 3.6.3.34
   ATP [cytosol] + Ferrichrome [periplasm] + H2O [cytosol] → ADP [cytosol] + Ferrichrome [cytosol] + H+ [cytosol] + phosphate [cytosol]

134. Formate diffusion extracellular to periplasm
   Formate [extracellular space] ⇌ Formate [periplasm]

135. formate transport in via proton symport, periplasmatic
   Formate [periplasm] + H+ [periplasm] ⇌ Formate [cytosol] + H+ [cytosol]

136. D-Fructose diffusion extracellular to periplasm
   D-Fructose [extracellular space] ⇌ D-Fructose [periplasm]

137. D-fructose transport via PEP:Pyr PTS, periplasmatic
   D-Fructose [periplasm] + Phosphoenolpyruvate [cytosol] → D-Fructose 1-phosphate [cytosol] + Pyruvate [cytosol]

138. L-Fucose 1-phosphate diffusion extracellular to periplasm
   L-Fucose 1-phosphate [extracellular space] ⇌ L-Fucose 1-phosphate [periplasm]

139. Fucose 1-phosphate transport via phosphate antiport, periplasmatic
   L-Fucose 1-phosphate [periplasm] + 2 phosphate [cytosol] ⇌ L-Fucose 1-phosphate [cytosol] + 2 phosphate [periplasm]

140. L-fucose diffusion extracellular to periplasm
   L-fucose [extracellular space] ⇌ L-fucose [periplasm]

141. L-fucose transport via proton symport (2 per proton), periplasmatic
   2 L-fucose [periplasm] + H+ [periplasm] ⇌ 2 L-fucose [cytosol] + H+ [cytosol]

142. Fumarate diffusion extracellular to periplasm
   Fumarate [extracellular space] ⇌ Fumarate [periplasm]

143. Fumarate transport via proton symport (2 H), periplasmatic
   Fumarate [periplasm] + 2 H+ [periplasm] → Fumarate [cytosol] + 2 H+ [cytosol]

144. fumarate reversible transport via symport, periplasmatic
   Fumarate [periplasm] + H+ [periplasm] ⇌ Fumarate [cytosol] + H+ [cytosol]

145. D-Glucose 6-phosphate diffusion extracellular to periplasm
   D-Glucose 6-phosphate [extracellular space] ⇌ D-Glucose 6-phosphate [periplasm]

146. Glucose-6-phosphate transport via phosphate antiport, periplasmatic
   D-Glucose 6-phosphate [periplasm] + 2 phosphate [cytosol] → D-Glucose 6-phosphate [cytosol] + 2 phosphate [periplasm]

147. D-Galactarate diffusion extracellular to periplasm
   D-Galactarate [extracellular space] ⇌ D-Galactarate [periplasm]

148. galactarate transport in via proton symport, periplasmatic
   D-Galactarate [periplasm] + H+ [periplasm] ⇌ D-Galactarate [cytosol] + H+ [cytosol]

149. galactitol diffusion extracellular to periplasm
   galactitol [extracellular space] ⇌ galactitol [periplasm]

150. Galactitol transport via PEP:Pyr PTS, periplasmatic
   galactitol [periplasm] + Phosphoenolpyruvate [cytosol] → Galactitol 1-phosphate [cytosol] + Pyruvate [cytosol]

151. galacturonate transport in via proton symport, periplasmatic
   D-Galacturonate [cytosol] + H+ [cytosol] ⇌ D-Galacturonate [periplasm] + H+ [periplasm]

152. D-Galacturonate diffusion extracellular to periplasm
   D-Galacturonate [extracellular space] ⇌ D-Galacturonate [periplasm]

153. D-Galactose diffusion extracellular to periplasm
   D-Galactose [extracellular space] ⇌ D-Galactose [periplasm]

154. D-galactose transport via ABC system, periplasmatic, EC 3.6.3.17
   ATP [cytosol] + D-Galactose [periplasm] + H2O [cytosol] → ADP [cytosol] + D-Galactose [cytosol] + H+ [cytosol] + phosphate [cytosol]

155. D-Galactose Transport via Proton Symport, periplasmatic
   D-Galactose [periplasm] + 2 H+ [periplasm] ⇌ D-Galactose [cytosol] + 2 H+ [cytosol]

156. D-Glucosamine diffusion extracellular to periplasm
   D-Glucosamine [extracellular space] ⇌ D-Glucosamine [periplasm]

157. D-glucosamine transport via PEP:Pyr PTS, periplasmatic
   D-Glucosamine [periplasm] + Phosphoenolpyruvate [cytosol] → D-Glucosamine 6-phosphate [cytosol] + Pyruvate [cytosol]

158. glucosamine transport (proton symport), periplasmatic
   D-Glucosamine [periplasm] + H+ [periplasm] ⇌ D-Glucosamine [cytosol] + H+ [cytosol]

159. gamma-butyrobetaine transport, periplasmatic
   gamma-butyrobetaine [cytosol] → gamma-butyrobetaine [periplasm]

160. glycolaldehyde diffusion extracellular to periplasm
   glycolaldehyde [extracellular space] ⇌ glycolaldehyde [periplasm]

161. Glycoaldehydye reversible transport, periplasmatic
   glycolaldehyde [periplasm] ⇌ glycolaldehyde [cytosol]

162. D-gluconate diffusion extracellular to periplasm
   D-gluconate [extracellular space] ⇌ D-gluconate [periplasm]

163. D-gluconate transport via proton symport, reversible, periplasmatic
   D-gluconate [periplasm] + H+ [periplasm] ⇌ D-gluconate [cytosol] + H+ [cytosol]

164. D-glucarate(2-) diffusion extracellular to periplasm
   D-glucarate(2-) [extracellular space] ⇌ D-glucarate(2-) [periplasm]

165. glucarate transport in via proton symport, periplasmatic
   D-glucarate(2-) [periplasm] + H+ [periplasm] ⇌ D-glucarate(2-) [cytosol] + H+ [cytosol]

166. D-glucuronate diffusion extracellular to periplasm
   D-glucuronate [extracellular space] ⇌ D-glucuronate [periplasm]

167. glucuronate transport in via proton symport, periplasmatic
   D-glucuronate [periplasm] + H+ [periplasm] ⇌ D-glucuronate [cytosol] + H+ [cytosol]

168. D-glucose diffusion extracellular to periplasm
   D-glucose [extracellular space] ⇌ D-glucose [periplasm]

169. D-glucose transport via ABC system, periplasmatic, EC 3.6.3.17
   ATP [cytosol] + D-glucose [periplasm] + H2O [cytosol] → ADP [cytosol] + D-glucose [cytosol] + H+ [cytosol] + phosphate [cytosol]

170. D-glucose transport via PEP:Pyr PTS, periplasmatic
   D-glucose [periplasm] + Phosphoenolpyruvate [cytosol] → D-Glucose 6-phosphate [cytosol] + Pyruvate [cytosol]

171. L-glutamine diffusion extracellular to periplasm
   L-glutamine [extracellular space] ⇌ L-glutamine [periplasm]

172. L-glutamine transport via ABC system, periplasmatic, EC 3.6.3.21
   ATP [cytosol] + L-glutamine [periplasm] + H2O [cytosol] → ADP [cytosol] + L-glutamine [cytosol] + H+ [cytosol] + phosphate [cytosol]

173. L-glutamate diffusion extracellular to periplasm
   L-glutamate [extracellular space] ⇌ L-glutamate [periplasm]

174. L-glutamate transport via ABC system, periplasmatic, EC 3.6.3.21
   ATP [cytosol] + L-glutamate [periplasm] + H2O [cytosol] → ADP [cytosol] + L-glutamate [cytosol] + H+ [cytosol] + phosphate [cytosol]

175. L-glutamate transport via proton symport, reversible, periplasmatic
   L-glutamate [periplasm] + H+ [periplasm] ⇌ L-glutamate [cytosol] + H+ [cytosol]

176. Glycyl-L-asparagine diffusion extracellular to periplasm
   Glycyl-L-asparagine [extracellular space] ⇌ Glycyl-L-asparagine [periplasm]

177. Glycyl-L-asparagine transport via ABC system, periplasmatic
   ATP [cytosol] + Glycyl-L-asparagine [periplasm] + H2O [cytosol] → ADP [cytosol] + Glycyl-L-asparagine [cytosol] + H+ [cytosol] + phosphate [cytosol]

178. Glycyl-L-aspartate diffusion extracellular to periplasm
   Glycyl-L-aspartate [extracellular space] ⇌ Glycyl-L-aspartate [periplasm]

179. Glycyl-L-aspartate transport via ABC system, periplasmatic
   ATP [cytosol] + Glycyl-L-aspartate [periplasm] + H2O [cytosol] → ADP [cytosol] + Glycyl-L-aspartate [cytosol] + H+ [cytosol] + phosphate [cytosol]

180. glycine betaine diffusion extracellular to periplasm
   glycine betaine [extracellular space] ⇌ glycine betaine [periplasm]

181. Glycine betaine transport via ABC system, periplasmatic
   ATP [cytosol] + glycine betaine [periplasm] + H2O [cytosol] → ADP [cytosol] + glycine betaine [cytosol] + H+ [cytosol] + phosphate [cytosol]

182. Glycerol 3-phosphate diffusion extracellular to periplasm
   Glycerol 3-phosphate [extracellular space] ⇌ Glycerol 3-phosphate [periplasm]

183. sn-Glycerol 3-phosphate transport via ABC system, periplasmatic, EC 3.6.3.20
   ATP [cytosol] + Glycerol 3-phosphate [periplasm] + H2O [cytosol] → ADP [cytosol] + Glycerol 3-phosphate [cytosol] + H+ [cytosol] + phosphate [cytosol]

184. glycerol-3-phosphate transport in via proton symport irreversible, periplasmatic
   Glycerol 3-phosphate [periplasm] + H+ [periplasm] → Glycerol 3-phosphate [cytosol] + H+ [cytosol]

185. Gly-Cys diffusion extracellular to periplasm
   Gly-Cys [extracellular space] ⇌ Gly-Cys [periplasm]

186. Gly-Cys ABC transporter, periplasmatic
   ATP [cytosol] + Gly-Cys [periplasm] + H2O [cytosol] → ADP [cytosol] + Gly-Cys [cytosol] + H+ [cytosol] + phosphate [cytosol]

187. Glycerol diffusion extracellular to periplasm
   Glycerol [extracellular space] ⇌ Glycerol [periplasm]

188. Glycerol Transport via Channel, periplasmatic
   Glycerol [cytosol] ⇌ Glycerol [periplasm]